Fatty acid biosynthesis in Arenicella xantha

Class: Lipid metabolism. Proteins placed by automatic annotation (unreviewed entries).

Member: enoyl-[acyl-carrier-protein] reductase (NADH) (EC 1.3.1.9); trans-2-enoyl-CoA reductase (NAD(+)) (EC 1.3.1.44). Genes: fabV (DFR28_102818, A0A395JNM3)
  a 2,3-saturated acyl-[ACP] + NAD(+) = a (2E)-enoyl-[ACP] + NADH + H(+) [RHEA:10240]
  a 2,3-saturated acyl-CoA + NAD(+) = a (2E)-enoyl-CoA + NADH + H(+) [RHEA:18177]
Member: 3-hydroxyacyl-[acyl-carrier-protein] dehydratase (EC 4.2.1.59). Genes: DFR28_10120 (A0A395JM00)
  a (3R)-hydroxyacyl-[ACP] = a (2E)-enoyl-[ACP] + H2O [RHEA:13097]
Member: 3-oxoacyl-[acyl-carrier-protein] reductase (EC 1.1.1.100). Genes: DFR28_10719 (A0A395JFH8)
  a (3R)-hydroxyacyl-[ACP] + NADP(+) = a 3-oxoacyl-[ACP] + NADPH + H(+) [RHEA:17397]
Member: beta-ketoacyl-[acyl-carrier-protein] synthase I (EC 2.3.1.41). Genes: DFR28_10119 (A0A395JM65)
  a fatty acyl-[ACP] + malonyl-[ACP] + H(+) = a 3-oxoacyl-[ACP] + holo-[ACP] + CO2 [RHEA:22836]
  (3Z)-decenoyl-[ACP] + malonyl-[ACP] + H(+) = 3-oxo-(5Z)-dodecenoyl-[ACP] + holo-[ACP] + CO2 [RHEA:54940]
Member: beta-ketoacyl-[acyl-carrier-protein] synthase I (EC 2.3.1.41); beta-ketoacyl-[acyl-carrier-protein] synthase II (EC 2.3.1.179). Genes: DFR28_10717 (A0A395JG44)
  a fatty acyl-[ACP] + malonyl-[ACP] + H(+) = a 3-oxoacyl-[ACP] + holo-[ACP] + CO2 [RHEA:22836]
  (9Z)-hexadecenoyl-[ACP] + malonyl-[ACP] + H(+) = 3-oxo-(11Z)-octadecenoyl-[ACP] + holo-[ACP] + CO2 [RHEA:55040]
Other members. Genes: acpP (DFR28_10718, A0A395JL09), DFR28_1011109 (A0A395JPY2), DFR28_1011117 (A0A395JVY5)
